One subsystem of EMBL GEMs Trichococcus pasteurii DSM 2381, a genome-scale metabolic model of Trichococcus pasteurii DSM 2381: 4 reactions and 4 genes.
The model file names no subsystems; reactions are grouped by the subsystem or pathway that their identifiers have in BiGG, VMH, KEGG or MetaCyc, so a group may be only a fragment of its pathway.

- H+ + NADH + 3-Hydroxypropanal ⇌ NAD+ + 1,3-Propanediol in the cytosol. 1,3-propanediol dehydrogenase (EC 1.1.1.202), encoded by WP_086941970.1 or WP_086943888.1.
- Myo-Inositol + NAD+ → H+ + NADH + 2-Inosose in the cytosol. Inositol 2-dehydrogenase (EC 1.1.1.18), encoded by WP_086943291.1.
- CoA + Pyruvate + Ferredoxin (oxidized form 4:2) → Acetyl-CoA + CO2 + H+ + Ferredoxin (reduced form 4:2) in the cytosol. Pyruvate synthase, no gene assigned.
- ATP + Phosphate + Pyruvate → AMP + H+ + Phosphoenolpyruvate + Diphosphate in the cytosol. Pyruvate,phosphate dikinase. (EC 2.7.9.1), encoded by WP_086942515.1.

Genes: WP_086941970.1, WP_086943888.1, WP_086943291.1, WP_086942515.1

Subsystem: Central Metabolism